MapMan bin: Phytohormone action > signalling peptides > NCRP (non-cysteine-rich-peptide) category > GLV/RGF/CLEL-peptide activity > RGF-peptide receptor (RGFR)
Species: Selaginella moellendorffii
Database: MapMan bin assignment (PLAZA 5.0)
Identifier: 11.10.1.8.2
Parent bin: Phytohormone action > signalling peptides > NCRP (non-cysteine-rich-peptide) category > GLV/RGF/CLEL-peptide activity

Genes assigned to this bin (4):
- SMO118G0159
- SMO361G0538
- SMO361G0712
- SMO358G0056
